Inorganic Ion Transport and Metabolism in Mycobacterium aurum
Subsystem of EMBL GEMs Mycobacterium aurum, a genome-scale metabolic model of Mycobacterium aurum. It holds 37 reactions and 23 genes.
The model file names no subsystems; reactions are grouped by the subsystem or pathway that their identifiers have in BiGG, VMH, KEGG or MetaCyc, so a group may be only a fragment of its pathway.

reaction | equation | compartment | EC | gene rule | PMID
Calcium / sodium antiporter (1:1) | Calcium [cytosol] + Sodium [periplasm] <-> Sodium [cytosol] + Calcium [periplasm] | several | - | WP_087031422.1 | -
Chloride transport out via proton antiport (2:1) (periplasm) | H+ [cytosol] + 2 Chloride [periplasm] -> 2 Chloride [cytosol] + H+ [periplasm] | several | - | WP_087028960.1 | -
Cobalt (Co+2) ABC transporter (periplasm) | ATP [cytosol] + Co2+ [cytosol] + H2O [cytosol] -> ADP [cytosol] + H+ [cytosol] + Phosphate [cytosol] + Co2+ [periplasm] | several | - | WP_087019464.1 | -
Cobalt (Co+2) transport out via proton antiport (periplasm) | Co2+ [cytosol] + H+ [periplasm] -> H+ [cytosol] + Co2+ [periplasm] | several | - | WP_087032892.1 | -
Copper (Cu+2) ABC transporter (periplasm) | ATP [cytosol] + Cu2+ [cytosol] + H2O [cytosol] -> ADP [cytosol] + H+ [cytosol] + Phosphate [cytosol] + Cu2+ [periplasm] | several | 3.6.3.4 | WP_087019464.1 | -
Glycosyl transferase | Enterochelin + UDPglucose -> H+ + UDP + Enterobactin monoglycosylated | cytosol | - | WP_087032580.1 | -
Glycosyl transferase | UDPglucose + Enterobactin monoglycosylated -> H+ + UDP + Salmochelin-S4 | cytosol | - | WP_087032580.1 | -
FMNH2-dependent monooxygenase | Reduced FMN + Isethionic acid + O2 -> FMN + Glycolaldehyde + H+ + H2O + Sulfite | cytosol | 1.14.14.5 | WP_087031927.1 or WP_087032378.1 | -
FMNH2-dependent monooxygenase (methanesulfonate) | Reduced FMN + Methanesulfonate + O2 -> Formaldehyde + FMN + H+ + H2O + Sulfite | cytosol | 1.14.14.5 | WP_087031927.1 or WP_087032378.1 | -
FMNH2-dependent monooxygenase (ethanesulfonate) | Ethanesulfonate + Reduced FMN + O2 -> Acetaldehyde + FMN + H+ + H2O + Sulfite | cytosol | - | WP_087031927.1 or WP_087032378.1 | -
FMNH2-dependent monooxygenase (butanesulfonate) | Butanesulfonate + Reduced FMN + O2 -> Butanal + FMN + H+ + H2O + Sulfite | cytosol | 1.14.14.5 | WP_087031927.1 or WP_087032378.1 | -
FMNH2-dependent monooxygenase (sulfoacetate) | Reduced FMN + O2 + Sulfoacetate -> FMN + Glyoxylate + H+ + H2O + Sulfite | cytosol | - | WP_087031927.1 or WP_087032378.1 | -
Enterochelin transport (secretion periplasm) | Enterochelin [periplasm] + H+ [periplasm] -> H+ [cytosol] + Enterochelin [extracellular space] | several | - | - | -
Mercury (Hg+2) ABC transporter (periplasm) | ATP [cytosol] + H2O [cytosol] + Hg2+ [cytosol] -> ADP [cytosol] + H+ [cytosol] + Phosphate [cytosol] + Hg2+ [periplasm] | several | - | WP_087019464.1 | -
Mercury (Hg+2) transport out via proton antiport (periplasm) | Hg2+ [cytosol] + H+ [periplasm] -> H+ [cytosol] + Hg2+ [periplasm] | several | - | WP_087032892.1 | -
Magnesium (Mg+2) ABC transporter (ubtake, periplasm) | ATP [cytosol] + H2O [cytosol] + Magnesium [periplasm] -> ADP [cytosol] + H+ [cytosol] + Magnesium [cytosol] + Phosphate [cytosol] | several | 3.6.3.2 | WP_087025079.1 | -
Manganese (Mn+2) transport out via proton antiport (periplasm) | Mn2+ [cytosol] + H+ [periplasm] -> H+ [cytosol] + Mn2+ [periplasm] | several | - | WP_087032892.1 | -
Molybdate transport via ABC system (periplasm) | ATP [cytosol] + H2O [cytosol] + Molybdate [periplasm] -> ADP [cytosol] + H+ [cytosol] + Molybdate [cytosol] + Phosphate [cytosol] | several | 3.6.3.29 | - | -
Sodium proton antiporter (H:NA is 2) (periplasm) | Sodium [cytosol] + 2 H+ [periplasm] -> 2 H+ [cytosol] + Sodium [periplasm] | several | - | WP_087022431.1 or WP_087030342.1 | -
Sodium transport out via proton antiport (cytoplasm to periplasm) | Sodium [cytosol] + H+ [periplasm] -> H+ [cytosol] + Sodium [periplasm] | several | - | WP_087019233.1 or WP_087025879.1 or WP_087028529.1 | -
Ammonia reversible transport (periplasm) | Ammonium [periplasm] <-> Ammonium [cytosol] | several | - | none (spontaneous) | -
Nitrite transport in via proton symport, reversible (periplasm) | H+ [periplasm] + Nitrite [periplasm] <-> H+ [cytosol] + Nitrite [cytosol] | several | - | WP_087028890.1 | -
Salmochelin S4 transport secretion periplasm | H+ [periplasm] + Salmochelin-S4 [periplasm] -> H+ [cytosol] + Salmochelin-S4 [extracellular space] | several | - | - | -
Sulfate transport in via proton symport (periplasm to cytoplasm) | H+ [periplasm] + Sulfate [periplasm] -> H+ [cytosol] + Sulfate [cytosol] | several | - | - | -
Zinc (Zn+2) ABC transporter, efflux (periplasm) | ATP [cytosol] + H2O [cytosol] + Zinc [cytosol] -> ADP [cytosol] + H+ [cytosol] + Phosphate [cytosol] + Zinc [periplasm] | several | 3.6.3.5 | WP_087019464.1 | -
Zinc (Zn+2) transport out via proton antiport (periplasm) | Zinc [cytosol] + H+ [periplasm] -> H+ [cytosol] + Zinc [periplasm] | several | - | WP_087032892.1 | -
Cadmium (Cd+2) ABC transporter (periplasm) | ATP [cytosol] + Cadmium [cytosol] + H2O [cytosol] -> ADP [cytosol] + H+ [cytosol] + Phosphate [cytosol] + Cadmium [periplasm] | several | 3.6.3.46 | WP_087019464.1 | -
Cadmium (+2) transport in via permease (no H+) | Cadmium [periplasm] -> Cadmium [cytosol] | several | - | - | -
Cadmium (Cd+2) transport out via proton antiport (periplasm) | Cadmium [cytosol] + H+ [periplasm] -> H+ [cytosol] + Cadmium [periplasm] | several | - | WP_087032892.1 | -
Iron (II) transport via ABC system (periplasm) | ATP [cytosol] + H2O [cytosol] + Fe2+ [periplasm] -> ADP [cytosol] + Fe2+ [cytosol] + H+ [cytosol] + Phosphate [cytosol] | several | - | WP_087023948.1 or WP_087024936.1 | -
Iron (Fe+2) transport out via proton antiport (periplasm) | Fe2+ [cytosol] + H+ [periplasm] -> H+ [cytosol] + Fe2+ [periplasm] | several | - | WP_087032892.1 | -
Iron (II) transport in via proton symport (periplasm) | Fe2+ [periplasm] + H+ [periplasm] -> Fe2+ [cytosol] + H+ [cytosol] | several | - | WP_087032590.1 | -
Potassium transport in via proton symport (periplasm) | H+ [periplasm] + Potassium [periplasm] -> H+ [cytosol] + Potassium [cytosol] | several | - | WP_087020403.1 or WP_087020609.1 or WP_087022418.1 | -
Potassium transport out via proton antiport (periplasm) | Potassium [cytosol] + H+ [periplasm] -> H+ [cytosol] + Potassium [periplasm] | several | - | WP_087019233.1 or WP_087025879.1 | -
Nickle (Ni+2) ABC transporter (periplasm) | ATP [cytosol] + H2O [cytosol] + Nickel [cytosol] -> ADP [cytosol] + H+ [cytosol] + Phosphate [cytosol] + Nickel [periplasm] | several | 3.6.3.24 | WP_087019464.1 | -
Nickel transport via ABC system (uptake, periplasm) | ATP [cytosol] + H2O [cytosol] + Nickel [periplasm] -> ADP [cytosol] + H+ [cytosol] + Nickel [cytosol] + Phosphate [cytosol] | several | 3.6.3.24 | WP_087022062.1 and WP_087022065.1 and WP_087031974.1 | -
Nickle (Ni+2) transport out via proton antiport (periplasm) | Nickel [cytosol] + H+ [periplasm] -> H+ [cytosol] + Nickel [periplasm] | several | - | WP_087032892.1 | -

Genes: WP_087031422.1, WP_087019464.1, WP_087032892.1, WP_087028960.1, WP_087032580.1, WP_087031927.1, WP_087032378.1, WP_087023948.1, WP_087024936.1, WP_087032590.1, WP_087020403.1, WP_087020609.1, WP_087022418.1, WP_087019233.1, WP_087025879.1, WP_087025079.1, WP_087022431.1, WP_087030342.1, WP_087028529.1, WP_087022062.1, WP_087022065.1, WP_087031974.1, WP_087028890.1